Organism: Oceanodroma tethys. Proteins placed by automatic annotation (unreviewed entries).

Sub-pathway: L-glutamate 5-semialdehyde from L-glutamate
Step 2 of 2: glutamate-5-semialdehyde dehydrogenase (EC 1.2.1.41); glutamate 5-kinase (EC 2.7.2.11). Genes: Aldh18a1 (HYDTET_R08780, A0A7K9MJ82)
  L-glutamate 5-semialdehyde + phosphate + NADP(+) = L-glutamyl 5-phosphate + NADPH + H(+) [RHEA:19541]
  L-glutamate + ATP = L-glutamyl 5-phosphate + ADP [RHEA:14877]

Sub-pathway: L-glutamate 5-semialdehyde from L-ornithine
Step 1 of 1: ornithine aminotransferase (EC 2.6.1.13). Genes: Oat (HYDTET_R06179, A0A7K9M702)
  a 2-oxocarboxylate + L-ornithine = L-glutamate 5-semialdehyde + an L-alpha-amino acid [RHEA:13877]
  L-ornithine + 2-oxoglutarate = L-glutamate 5-semialdehyde + L-glutamate [RHEA:25160]

Sub-pathway: L-proline from L-glutamate 5-semialdehyde
Step 1 of 1: pyrroline-5-carboxylate reductase (EC 1.5.1.2). Genes: Pycr3 (HYDTET_R03644, A0A7K9MPJ1), Pycr2 (HYDTET_R02075, A0A7K9MTD4)
  L-proline + NAD(+) = (S)-1-pyrroline-5-carboxylate + NADH + 2 H(+) [RHEA:14105]
  L-proline + NADP(+) = (S)-1-pyrroline-5-carboxylate + NADPH + 2 H(+) [RHEA:14109]

Pathway: L-proline biosynthesis (amino-acid biosynthesis) in Oceanodroma tethys.
